Redox homeostasis > thiol-based redox regulation > thioredoxin reductase activities > ferredoxin-dependent thioredoxin reductase (FTR) complex
Populus trichocarpa, MapMan bin assignment (PLAZA 5.0)

Identifier: 10.4.1.2
Parent bin: Redox homeostasis > thiol-based redox regulation > thioredoxin reductase activities
Child terms with annotated genes: Redox homeostasis > thiol-based redox regulation > thioredoxin reductase activities > ferredoxin-dependent thioredoxin reductase (FTR) complex > subunit alpha (2); Redox homeostasis > thiol-based redox regulation > thioredoxin reductase activities > ferredoxin-dependent thioredoxin reductase (FTR) complex > subunit beta (1)

Redox homeostasis > thiol-based redox regulation > thioredoxin reductase activities > ferredoxin-dependent thioredoxin reductase (FTR) complex > subunit alpha (2):
- LOC7468473 (ferredoxin-thioredoxin reductase, variable chain, chloroplastic)
- LOC7497763 (ferredoxin-thioredoxin reductase, variable chain)

Redox homeostasis > thiol-based redox regulation > thioredoxin reductase activities > ferredoxin-dependent thioredoxin reductase (FTR) complex > subunit beta (1):
LOC7496819
